Organism: Solanum lycopersicum
Source: MapMan bin assignment (MapMan store resource 539)

Genes assigned to this bin (1):
- Solyc04g072770

MapMan bin: RNA processing > organelle machinery > RNA modification > tRNA maturation > GTPase (TrmE)
Identifier: 16.6.2.1.2
Parent bin: RNA processing > organelle machinery > RNA modification > tRNA maturation
